Mrpl46
Organism: Mus musculus (translated from human by orthology)
Identifier: Q9EQI8
Protein name: Large ribosomal subunit protein mL46

Regulation collected from pathway and interaction resources:
Ar (Androgen receptor) regulates transcription of Mrpl46 [HTRIdb; PMID 20610535]
E2f4 (Transcription factor E2F4) regulates transcription of Mrpl46 [HTRIdb; PMID 17531812]
Yy1 (Transcriptional repressor protein YY1) induces transcription of Mrpl46 [DoRothEA-A, ENCODE-proximal, HOCOMOCO, ORegAnno, DoRothEA confidence A; PMID 22951020]